Organism: Pseudoselenomonas caprae. Proteins placed by automatic annotation (unreviewed entries).

Member. Genes: hypF (FZ041_03880, A0A5D6WPJ3)
  C-terminal L-cysteinyl-[HypE protein] + carbamoyl phosphate + ATP + H2O = C-terminal S-carboxamide-L-cysteinyl-[HypE protein] + AMP + phosphate + diphosphate + H(+) [RHEA:55636]

Pathway: [NiFe] hydrogenase maturation (protein modification) in Pseudoselenomonas caprae.
